# Fatty acid biosynthesis - Neoarius graeffei (lesser salmon catfish)
KEGG pathway ngra00061
Organism: Neoarius graeffei (lesser salmon catfish) (Eukaryotes > Animals > Fishes > Siluriformes)
The steps and any description are KEGG's general ones. This genome's genes are matched to them by orthology.
Class: Metabolism > Lipid metabolism

Fatty acid biosynthesis, elongation (module M00083, complete in this genome)
1) Acetyl-[acyl-carrier protein] + Malonyl-[acyl-carrier protein] => Acetoacetyl-[acp]. Acetyl-[acyl-carrier protein] + Malonyl-[acyl-carrier protein] <=> Acetoacetyl-[acp] + CO2 + Acyl-carrier protein (R04355, EC 2.3.1.179, 2.3.1.85). Catalysed by fatty acid synthase, animal type: fasn (132898462); 3-oxoacyl-[acyl-carrier-protein] synthase II: oxsm (132899963).
2) Acetoacetyl-[acp] <=> (3R)-3-Hydroxybutanoyl-[acyl-carrier protein]. (3R)-3-Hydroxybutanoyl-[acyl-carrier protein] + NADP+ <=> Acetoacetyl-[acp] + NADPH + H+ (R04533, EC 2.3.1.85, 1.1.1.-). Catalysed by fatty acid synthase, animal type: fasn; carbonyl reductase 4 / 3-oxoacyl-[acyl-carrier protein] reductase beta subunit: cbr4 (132882937).
3) (3R)-3-Hydroxybutanoyl-[acyl-carrier protein] <=> But-2-enoyl-[acyl-carrier protein]. (3R)-3-Hydroxybutanoyl-[acyl-carrier protein] <=> But-2-enoyl-[acyl-carrier protein] + H2O (R04428, EC 2.3.1.85, 4.2.1.-). Catalysed by fatty acid synthase, animal type: fasn; 3-hydroxyacyl-thioester dehydratase, animal type: 132874106.
4) But-2-enoyl-[acyl-carrier protein] <=> Butyryl-[acp]. Butyryl-[acp] + NADP+ <=> But-2-enoyl-[acyl-carrier protein] + NADPH + H+ (R04430, EC 2.3.1.85, 1.3.1.-). Catalysed by fatty acid synthase, animal type: fasn; mitochondrial enoyl-[acyl-carrier protein] reductase / trans-2-enoyl-CoA reductase: mecr (132886931).
5) Butyryl-[acp] + Malonyl-[acyl-carrier protein] => 3-Oxohexanoyl-[acp]. Butyryl-[acp] + Malonyl-[acyl-carrier protein] <=> 3-Oxohexanoyl-[acp] + CO2 + Acyl-carrier protein (R04952, EC 2.3.1.179, 2.3.1.85). Catalysed by fatty acid synthase, animal type: fasn; 3-oxoacyl-[acyl-carrier-protein] synthase II: oxsm.
6) 3-Oxohexanoyl-[acp] <=> (3R)-3-Hydroxyhexanoyl-[acyl-carrier protein]. (3R)-3-Hydroxyhexanoyl-[acyl-carrier protein] + NADP+ <=> 3-Oxohexanoyl-[acp] + NADPH + H+ (R04953, EC 2.3.1.85, 1.1.1.-). Catalysed by fatty acid synthase, animal type: fasn; carbonyl reductase 4 / 3-oxoacyl-[acyl-carrier protein] reductase beta subunit: cbr4.
7) (3R)-3-Hydroxyhexanoyl-[acyl-carrier protein] <=> trans-Hex-2-enoyl-[acp]. (3R)-3-Hydroxyhexanoyl-[acyl-carrier protein] <=> trans-Hex-2-enoyl-[acp] + H2O (R04954, EC 2.3.1.85, 4.2.1.-). Catalysed by fatty acid synthase, animal type: fasn; 3-hydroxyacyl-thioester dehydratase, animal type: 132874106.
8) trans-Hex-2-enoyl-[acp] <=> Hexanoyl-[acp]. Hexanoyl-[acp] + NADP+ <=> trans-Hex-2-enoyl-[acp] + NADPH + H+ (R04956, EC 2.3.1.85, 1.3.1.-). Catalysed by fatty acid synthase, animal type: fasn; mitochondrial enoyl-[acyl-carrier protein] reductase / trans-2-enoyl-CoA reductase: mecr.
9) Hexanoyl-[acp] + Malonyl-[acyl-carrier protein] => 3-Oxooctanoyl-[acp]. Hexanoyl-[acp] + Malonyl-[acyl-carrier protein] <=> 3-Oxooctanoyl-[acp] + CO2 + Acyl-carrier protein (R04957, EC 2.3.1.179, 2.3.1.85). Catalysed by fatty acid synthase, animal type: fasn; 3-oxoacyl-[acyl-carrier-protein] synthase II: oxsm.
10) 3-Oxooctanoyl-[acp] <=> (3R)-3-Hydroxyoctanoyl-[acyl-carrier protein]. (3R)-3-Hydroxyoctanoyl-[acyl-carrier protein] + NADP+ <=> 3-Oxooctanoyl-[acp] + NADPH + H+ (R04536, EC 2.3.1.85, 1.1.1.-). Catalysed by fatty acid synthase, animal type: fasn; carbonyl reductase 4 / 3-oxoacyl-[acyl-carrier protein] reductase beta subunit: cbr4.
11) (3R)-3-Hydroxyoctanoyl-[acyl-carrier protein] <=> trans-Oct-2-enoyl-[acp]. (3R)-3-Hydroxyoctanoyl-[acyl-carrier protein] <=> trans-Oct-2-enoyl-[acp] + H2O (R04537, EC 2.3.1.85, 4.2.1.-). Catalysed by fatty acid synthase, animal type: fasn; 3-hydroxyacyl-thioester dehydratase, animal type: 132874106.
12) trans-Oct-2-enoyl-[acp] <=> Octanoyl-[acp]. Octanoyl-[acp] + NADP+ <=> trans-Oct-2-enoyl-[acp] + NADPH + H+ (R04959, EC 2.3.1.85, 1.3.1.-). Catalysed by fatty acid synthase, animal type: fasn; mitochondrial enoyl-[acyl-carrier protein] reductase / trans-2-enoyl-CoA reductase: mecr.
13) Octanoyl-[acp] + Malonyl-[acyl-carrier protein] => 3-Oxodecanoyl-[acp]. Octanoyl-[acp] + Malonyl-[acyl-carrier protein] <=> 3-Oxodecanoyl-[acp] + CO2 + Acyl-carrier protein (R04960, EC 2.3.1.179, 2.3.1.85). Catalysed by fatty acid synthase, animal type: fasn; 3-oxoacyl-[acyl-carrier-protein] synthase II: oxsm.
14) 3-Oxodecanoyl-[acp] <=> (3R)-3-Hydroxydecanoyl-[acyl-carrier protein]. (3R)-3-Hydroxydecanoyl-[acyl-carrier protein] + NADP+ <=> 3-Oxodecanoyl-[acp] + NADPH (R04534, EC 2.3.1.85, 1.1.1.-). Catalysed by fatty acid synthase, animal type: fasn; carbonyl reductase 4 / 3-oxoacyl-[acyl-carrier protein] reductase beta subunit: cbr4.
15) (3R)-3-Hydroxydecanoyl-[acyl-carrier protein] <=> trans-Dec-2-enoyl-[acp]. (3R)-3-Hydroxydecanoyl-[acyl-carrier protein] <=> trans-Dec-2-enoyl-[acp] + H2O (R04535, EC 2.3.1.85, 4.2.1.-). Catalysed by fatty acid synthase, animal type: fasn; 3-hydroxyacyl-thioester dehydratase, animal type: 132874106.
16) trans-Dec-2-enoyl-[acp] <=> Decanoyl-[acp]. Decanoyl-[acp] + NADP+ <=> trans-Dec-2-enoyl-[acp] + NADPH + H+ (R04962, EC 2.3.1.85, 1.3.1.-). Catalysed by fatty acid synthase, animal type: fasn; mitochondrial enoyl-[acyl-carrier protein] reductase / trans-2-enoyl-CoA reductase: mecr.
17) Decanoyl-[acp] + Malonyl-[acyl-carrier protein] => 3-Oxododecanoyl-[acp]. Decanoyl-[acp] + Malonyl-[acyl-carrier protein] <=> 3-Oxododecanoyl-[acp] + CO2 + Acyl-carrier protein (R04963, EC 2.3.1.179, 2.3.1.85). Catalysed by fatty acid synthase, animal type: fasn; 3-oxoacyl-[acyl-carrier-protein] synthase II: oxsm.
18) 3-Oxododecanoyl-[acp] <=> (3R)-3-Hydroxydodecanoyl-[acyl-carrier protein]. (3R)-3-Hydroxydodecanoyl-[acyl-carrier protein] + NADP+ <=> 3-Oxododecanoyl-[acp] + NADPH + H+ (R04964, EC 2.3.1.85, 1.1.1.-). Catalysed by fatty acid synthase, animal type: fasn; carbonyl reductase 4 / 3-oxoacyl-[acyl-carrier protein] reductase beta subunit: cbr4.
19) (3R)-3-Hydroxydodecanoyl-[acyl-carrier protein] <=> trans-Dodec-2-enoyl-[acp]. (3R)-3-Hydroxydodecanoyl-[acyl-carrier protein] <=> trans-Dodec-2-enoyl-[acp] + H2O (R04965, EC 2.3.1.85, 4.2.1.-). Catalysed by fatty acid synthase, animal type: fasn; 3-hydroxyacyl-thioester dehydratase, animal type: 132874106.
20) trans-Dodec-2-enoyl-[acp] <=> Dodecanoyl-[acyl-carrier protein]. Dodecanoyl-[acyl-carrier protein] + NADP+ <=> trans-Dodec-2-enoyl-[acp] + NADPH + H+ (R04725, EC 2.3.1.85, 1.3.1.-). Catalysed by fatty acid synthase, animal type: fasn; mitochondrial enoyl-[acyl-carrier protein] reductase / trans-2-enoyl-CoA reductase: mecr.
21) Dodecanoyl-[acyl-carrier protein] + Malonyl-[acyl-carrier protein] => 3-Oxotetradecanoyl-[acp]. Dodecanoyl-[acyl-carrier protein] + Malonyl-[acyl-carrier protein] <=> 3-Oxotetradecanoyl-[acp] + CO2 + Acyl-carrier protein (R04726, EC 2.3.1.179, 2.3.1.85). Catalysed by fatty acid synthase, animal type: fasn; 3-oxoacyl-[acyl-carrier-protein] synthase II: oxsm.
22) 3-Oxotetradecanoyl-[acp] <=> (3R)-3-Hydroxytetradecanoyl-[acyl-carrier protein]. (3R)-3-Hydroxytetradecanoyl-[acyl-carrier protein] + NADP+ <=> 3-Oxotetradecanoyl-[acp] + NADPH + H+ (R04566, EC 2.3.1.85, 1.1.1.-). Catalysed by fatty acid synthase, animal type: fasn; carbonyl reductase 4 / 3-oxoacyl-[acyl-carrier protein] reductase beta subunit: cbr4.
23) (3R)-3-Hydroxytetradecanoyl-[acyl-carrier protein] <=> trans-Tetradec-2-enoyl-[acp]. (3R)-3-Hydroxytetradecanoyl-[acyl-carrier protein] <=> trans-Tetradec-2-enoyl-[acp] + H2O (R04568, EC 2.3.1.85, 4.2.1.-). Catalysed by fatty acid synthase, animal type: fasn; 3-hydroxyacyl-thioester dehydratase, animal type: 132874106.
24) trans-Tetradec-2-enoyl-[acp] <=> Tetradecanoyl-[acp]. Tetradecanoyl-[acp] + NADP+ <=> trans-Tetradec-2-enoyl-[acp] + NADPH + H+ (R04967, EC 2.3.1.85, 1.3.1.-). Catalysed by fatty acid synthase, animal type: fasn; mitochondrial enoyl-[acyl-carrier protein] reductase / trans-2-enoyl-CoA reductase: mecr.
25) Tetradecanoyl-[acp] + Malonyl-[acyl-carrier protein] => 3-Oxohexadecanoyl-[acp]. Tetradecanoyl-[acp] + Malonyl-[acyl-carrier protein] <=> 3-Oxohexadecanoyl-[acp] + CO2 + Acyl-carrier protein (R04968, EC 2.3.1.179, 2.3.1.85). Catalysed by fatty acid synthase, animal type: fasn; 3-oxoacyl-[acyl-carrier-protein] synthase II: oxsm.
26) 3-Oxohexadecanoyl-[acp] <=> (3R)-3-Hydroxypalmitoyl-[acyl-carrier protein]. (3R)-3-Hydroxypalmitoyl-[acyl-carrier protein] + NADP+ <=> 3-Oxohexadecanoyl-[acp] + NADPH + H+ (R04543, EC 2.3.1.85, 1.1.1.-). Catalysed by fatty acid synthase, animal type: fasn; carbonyl reductase 4 / 3-oxoacyl-[acyl-carrier protein] reductase beta subunit: cbr4.
27) (3R)-3-Hydroxypalmitoyl-[acyl-carrier protein] <=> trans-Hexadec-2-enoyl-[acp]. (3R)-3-Hydroxypalmitoyl-[acyl-carrier protein] <=> trans-Hexadec-2-enoyl-[acp] + H2O (R04544, EC 2.3.1.85, 4.2.1.-). Catalysed by fatty acid synthase, animal type: fasn; 3-hydroxyacyl-thioester dehydratase, animal type: 132874106.
28) trans-Hexadec-2-enoyl-[acp] <=> Hexadecanoyl-[acp]. Hexadecanoyl-[acp] + NADP+ <=> trans-Hexadec-2-enoyl-[acp] + NADPH + H+ (R04970, EC 2.3.1.85, 1.3.1.-). Catalysed by fatty acid synthase, animal type: fasn; mitochondrial enoyl-[acyl-carrier protein] reductase / trans-2-enoyl-CoA reductase: mecr.

Fatty acid biosynthesis, initiation (module M00082, complete in this genome)
1) Acetyl-CoA <=> Malonyl-CoA. ATP + Acetyl-CoA + HCO3- <=> ADP + Orthophosphate + Malonyl-CoA (R00742, EC 6.4.1.2). Catalysed by acetyl-CoA carboxylase / biotin carboxylase 2: acacb (132872757); acetyl-CoA carboxylase / biotin carboxylase 1: acaca (132875909).
2) Malonyl-CoA => Malonyl-[acyl-carrier protein]. Malonyl-CoA + Acyl-carrier protein <=> CoA + Malonyl-[acyl-carrier protein] (R01626, EC 2.3.1.39, 2.3.1.85). Catalysed by [acyl-carrier-protein] S-malonyltransferase: mcat (132869803); fatty acid synthase, animal type: fasn.
3) From the substrate of step 1: Acetyl-CoA => Acetyl-[acyl-carrier protein]. Acetyl-CoA + Acyl-carrier protein <=> CoA + Acetyl-[acyl-carrier protein] (R01624, EC 2.3.1.85). Catalysed by fatty acid synthase, animal type: fasn.
4) Acetyl-[acyl-carrier protein] + Malonyl-[acyl-carrier protein] => Acetoacetyl-[acp]. Reaction R04355 (fasn, oxsm), as in step 1 of module M00083.

Further reactions
  Hexadecanoic acid => Palmitoyl-CoA. ATP + Hexadecanoic acid + CoA <=> AMP + Palmitoyl-CoA + Diphosphate (R01280, EC 6.2.1.3). Catalysed by long-chain-fatty-acid---CoA ligase: acsl3b (132871690), acsl4b (132875844), acsl1b (132882043), acsl1a (132883296), acsl4a (132890763), acsl2 (132892863), acsl5 (132897774); long-chain-fatty-acid---CoA ligase: 132872289, 132872291, 132872292, acsbg1 (132873638), 132893413, 132893562, 132893563, 132893564.
  Acyl-[acyl-carrier protein] + Malonyl-[acyl-carrier protein] => 3-Oxoacyl-[acyl-carrier protein]. Acyl-[acyl-carrier protein] + Malonyl-[acyl-carrier protein] <=> 3-Oxoacyl-[acyl-carrier protein] + CO2 + Acyl-carrier protein (R02768, EC 2.3.1.179). Catalysed by 3-oxoacyl-[acyl-carrier-protein] synthase II: oxsm.
  3-Oxoacyl-[acyl-carrier protein] <=> (3R)-3-Hydroxyacyl-[acyl-carrier protein]. (3R)-3-Hydroxyacyl-[acyl-carrier protein] + NADP+ <=> 3-Oxoacyl-[acyl-carrier protein] + NADPH + H+ (R02767, EC 1.1.1.-). Catalysed by carbonyl reductase 4 / 3-oxoacyl-[acyl-carrier protein] reductase beta subunit: cbr4.
  (3R)-3-Hydroxyacyl-[acyl-carrier protein] <=> trans-2,3-Dehydroacyl-[acyl-carrier protein]. (3R)-3-Hydroxyacyl-[acyl-carrier protein] <=> trans-2,3-Dehydroacyl-[acyl-carrier protein] + H2O (R10208, EC 4.2.1.-). Catalysed by 3-hydroxyacyl-thioester dehydratase, animal type: 132874106.
  trans-2,3-Dehydroacyl-[acyl-carrier protein] <=> Acyl-[acyl-carrier protein]. Acyl-[acyl-carrier protein] + NADP+ <=> trans-2,3-Dehydroacyl-[acyl-carrier protein] + NADPH + H+ (R01404, EC 1.3.1.-). Catalysed by fatty acid synthase, animal type: fasn; mitochondrial enoyl-[acyl-carrier protein] reductase / trans-2-enoyl-CoA reductase: mecr.
  Hexadecanoyl-[acp] + Malonyl-[acyl-carrier protein] => 3-Oxostearoyl-[acp]. Hexadecanoyl-[acp] + Malonyl-[acyl-carrier protein] <=> 3-Oxostearoyl-[acp] + Acyl-carrier protein + CO2 (R07762, EC 2.3.1.179). Catalysed by 3-oxoacyl-[acyl-carrier-protein] synthase II: oxsm.
  Octanoyl-[acp] => Octanoic acid. Octanoyl-[acp] + H2O <=> Acyl-carrier protein + Octanoic acid (R08157, EC 3.1.2.21). Catalysed by medium-chain acyl-[acyl-carrier-protein] hydrolase: olah (132870902).
  Decanoyl-[acp] => Decanoic acid. Decanoyl-[acp] + H2O <=> Acyl-carrier protein + Decanoic acid (R08158, EC 3.1.2.21). Catalysed by medium-chain acyl-[acyl-carrier-protein] hydrolase: olah.
  Dodecanoyl-[acyl-carrier protein] => Dodecanoic acid. Dodecanoyl-[acyl-carrier protein] + H2O <=> Acyl-carrier protein + Dodecanoic acid (R04014, EC 3.1.2.21). Catalysed by medium-chain acyl-[acyl-carrier-protein] hydrolase: olah.
  Tetradecanoyl-[acp] => Tetradecanoic acid. Tetradecanoyl-[acp] + H2O <=> Acyl-carrier protein + Tetradecanoic acid (R08159, EC 3.1.2.14). Catalysed by fatty acid synthase, animal type: fasn.
  Hexadecanoyl-[acp] => Hexadecanoic acid. Hexadecanoyl-[acp] + H2O <=> Acyl-carrier protein + Hexadecanoic acid (R01706, EC 2.3.1.85). Catalysed by fatty acid synthase, animal type: fasn.
  Malonyl-CoA + Acetyl-CoA => Long-chain fatty acid. Acetyl-CoA + n Malonyl-CoA + 2n NADPH + 2n H+ <=> Long-chain fatty acid + n CO2 + 2n NADP+ + (n+1) CoA + n H2O (R05188, EC 2.3.1.85). Catalysed by fatty acid synthase, animal type: fasn.
  Long-chain fatty acid => Long-chain acyl-CoA. ATP + Long-chain fatty acid + CoA <=> AMP + Diphosphate + Long-chain acyl-CoA (R00390, EC 6.2.1.3). Catalysed by long-chain-fatty-acid---CoA ligase: acsl3b, acsl4b, acsl1b, acsl1a, acsl4a, acsl2, acsl5; long-chain-fatty-acid---CoA ligase: 132872289, 132872291, 132872292, acsbg1, 132893413, 132893562, 132893563, 132893564.
  Malonate => Malonyl-CoA. ATP + Malonate + CoA <=> AMP + Diphosphate + Malonyl-CoA (R12300, EC 6.2.1.76, 6.2.1.-). Catalysed by malonyl-CoA/methylmalonyl-CoA synthetase: acsf3 (132875239).
  Long-chain acyl-[acyl-carrier protein] => Long-chain fatty acid. Long-chain acyl-[acyl-carrier protein] + H2O <=> Acyl-carrier protein + Long-chain fatty acid (R12329, EC 3.1.2.21). Catalysed by medium-chain acyl-[acyl-carrier-protein] hydrolase: olah.

Modules complete in this genome
  beta-Oxidation, acyl-CoA synthesis (M00086)
  Fatty acid biosynthesis, initiation (M00082)
  Fatty acid biosynthesis, elongation (M00083)
